Organism: Drosophila melanogaster

Function
Recognizes and binds the 7-methylguanosine-containing mRNA cap during an early step in the initiation of protein synthesis and facilitates ribosome binding by inducing the unwinding of the mRNAs secondary structures.

Enzyme or complex: Eukaryotic translation initiation factor 4E (Eukaryotic translation initiation factor 4E1, eIF4E1, UniProt Q9VSX9)